Organism: Eragrostis curvula
Source: MapMan bin assignment (PLAZA 5.0)

Genes assigned to this bin (2):
- EJB05_03050
- EJB05_56770

MapMan bin: DNA damage response > DNA repair polymerase activities > DNA polymerase theta (TEB)
Identifier: 14.2.2
Parent bin: DNA damage response > DNA repair polymerase activities
